# One carbon pool by folate - Neisseria macacae
KEGG pathway nmb00670
Organism: Neisseria macacae (Prokaryotes > Bacteria > Betaproteobacteria > Neisseria)
Derived from the reference map by orthology, which does not show that the pathway is active here.
Only part of this genome's gene assignments is listed here.
Class: Metabolism > Metabolism of cofactors and vitamins

[C1-unit interconversion, prokaryotes (module M00140, complete in this genome)]
Step 1: Tetrahydrofolate <=> 5,10-Methylenetetrahydrofolate. 5,10-Methylenetetrahydrofolate + Glycine + H2O <=> Tetrahydrofolate + L-Serine (R00945, EC 2.1.2.1). Catalysed by glycine hydroxymethyltransferase: MON40_07665.
Step 2: 5,10-Methylenetetrahydrofolate <=> 5,10-Methenyltetrahydrofolate. 5,10-Methylenetetrahydrofolate + NADP+ <=> 5,10-Methenyltetrahydrofolate + NADPH (R01220, EC 1.5.1.5). Catalysed by methylenetetrahydrofolate dehydrogenase (NADP+) / methenyltetrahydrofolate cyclohydrolase: folD (MON40_00150).
Step 3: 5,10-Methenyltetrahydrofolate <=> 10-Formyltetrahydrofolate. 5,10-Methenyltetrahydrofolate + H2O <=> 10-Formyltetrahydrofolate + H+ (R01655, EC 3.5.4.9). Catalysed by methylenetetrahydrofolate dehydrogenase (NADP+) / methenyltetrahydrofolate cyclohydrolase: folD.
Step 4: 10-Formyltetrahydrofolate <=> Tetrahydrofolate. Tetrahydrofolate + Formate + ATP <=> ADP + Orthophosphate + 10-Formyltetrahydrofolate (R00943, EC 6.3.4.3). Catalysed by formate--tetrahydrofolate ligase: MON40_10920.

[Further reactions]
  L-Methionine => S-Adenosyl-L-methionine. Orthophosphate + Diphosphate + S-Adenosyl-L-methionine <=> ATP + L-Methionine + H2O (R00177, EC 2.5.1.6). Catalysed by S-adenosylmethionine synthetase: metK (MON40_02330).
  Tetrahydrofolate <=> 5,10-Methylenetetrahydrofolate. [Protein]-S8-aminomethyldihydrolipoyllysine + Tetrahydrofolate <=> Dihydrolipoylprotein + 5,10-Methylenetetrahydrofolate + Ammonia (R04125, EC 2.1.2.10). Catalysed by glycine cleavage system T protein (aminomethyltransferase): gcvT (MON40_03415).
  5,10-Methylenetetrahydrofolate <=> Dihydrofolate. dUMP + 5,10-Methylenetetrahydrofolate <=> Dihydrofolate + dTMP (R02101, EC 2.1.1.45). Catalysed by thymidylate synthase: MON40_10605.
  Dihydrofolate <=> Tetrahydrofolate. Tetrahydrofolate + NAD+ <=> Dihydrofolate + NADH + H+ (R00936, EC 1.5.1.3). Catalysed by dihydrofolate reductase: MON40_00690.
  Dihydrofolate <=> Tetrahydrofolate. Tetrahydrofolate + NADP+ <=> Dihydrofolate + NADPH + H+ (R00939, EC 1.5.1.3). Catalysed by dihydrofolate reductase: MON40_00690.
  5,10-Methylenetetrahydrofolate => 5-Methyltetrahydrofolate. 5-Methyltetrahydrofolate + NAD+ <=> 5,10-Methylenetetrahydrofolate + NADH + H+ (R07168, EC 1.5.1.54). Catalysed by methylenetetrahydrofolate reductase (NADH): metF (MON40_08415).
  5,10-Methenyltetrahydrofolate => Folinic acid. Folinic acid <=> 5,10-Methenyltetrahydrofolate + H2O (R02300, EC 2.1.2.10). Catalysed by glycine cleavage system T protein (aminomethyltransferase): gcvT.
  Folinic acid => 5,10-Methenyltetrahydrofolate. ATP + Folinic acid + H+ <=> ADP + Orthophosphate + 5,10-Methenyltetrahydrofolate (R02301, EC 6.3.3.2). Catalysed by 5-formyltetrahydrofolate cyclo-ligase: MON40_12130.
  5,10-Methenyltetrahydrofolate => Tetrahydrofolate. 5'-Phosphoribosylglycinamide + 5,10-Methenyltetrahydrofolate + H2O <=> 5'-Phosphoribosyl-N-formylglycinamide + Tetrahydrofolate (R04326, EC 2.1.2.2). Catalysed by phosphoribosylglycinamide formyltransferase 1: purN (MON40_04320).
  10-Formyltetrahydrofolate <=> Tetrahydrofolate. 10-Formyltetrahydrofolate + 5'-Phosphoribosylglycinamide <=> Tetrahydrofolate + 5'-Phosphoribosyl-N-formylglycinamide (R04325, EC 2.1.2.2). Catalysed by phosphoribosylglycinamide formyltransferase 1: purN.
  10-Formyltetrahydrofolate <=> Tetrahydrofolate. 10-Formyltetrahydrofolate + 1-(5'-Phosphoribosyl)-5-amino-4-imidazolecarboxamide <=> Tetrahydrofolate + 1-(5'-Phosphoribosyl)-5-formamido-4-imidazolecarboxamide (R04560, EC 2.1.2.3). Catalysed by phosphoribosylaminoimidazolecarboxamide formyltransferase / IMP cyclohydrolase: purH (MON40_10525).
  Folate => Tetrahydrofolate. Tetrahydrofolate + 2 NAD+ <=> Folate + 2 NADH + 2 H+ (R00937, EC 1.5.1.3). Catalysed by dihydrofolate reductase: MON40_00690.
  Folate => Tetrahydrofolate. Tetrahydrofolate + 2 NADP+ <=> Folate + 2 NADPH + 2 H+ (R00940, EC 1.5.1.3). Catalysed by dihydrofolate reductase: MON40_00690.
  Folate <=> Dihydrofolate. Dihydrofolate + NAD+ <=> Folate + NADH + H+ (R02235, EC 1.5.1.3). Catalysed by dihydrofolate reductase: MON40_00690.
  Folate <=> Dihydrofolate. Dihydrofolate + NADP+ <=> Folate + NADPH + H+ (R02236, EC 1.5.1.3). Catalysed by dihydrofolate reductase: MON40_00690.

[Other genes on the map]
  gcvP (MON40_10725): aminomethyl-transferring glycine dehydrogenase [K00281; EC 1.4.4.2]
  lpdA (MON40_05065): dihydrolipoyl dehydrogenase [K00382; EC 1.8.1.4]
  lpdA (MON40_06345): dihydrolipoyl dehydrogenase [K00382; EC 1.8.1.4]
  MON40_09435: dihydrolipoyl dehydrogenase [K00382; EC 1.8.1.4]
  gcvH (MON40_03420): glycine cleavage system H protein [K02437]

[Modules complete in this genome]
  Tetrahydrofolate biosynthesis, GTP => THF (M00126)
  C1-unit interconversion, prokaryotes (M00140)
  Glycine cleavage system (M00621)
